cyanate degradation

Organism: Solanum tuberosum
Source: PotatoCyc table of 20230103 (computationally predicted pathway/genome database)

Reaction steps:
1. carbamate + 2 H+ => CO2 + ammonium (EC 4.2.1.104; RXN0-5222; spontaneous)
   follows step 3
2. CO2 + H2O <=> hydrogen carbonate + H+ (EC 4.2.1.1; RXN0-5224)
   no enzyme is linked to this step in the database
3. cyanate + hydrogen carbonate + H+ => carbamate + CO2 (EC 4.2.1.104; R524-RXN)
   enzyme: cyanase, encoded by Soltu.DM.09G027040

Genes (1): Soltu.DM.09G027040

Identifier: CYANCAT-PWY
Synonyms: cyanate catabolism
Pathway class: Detoxification; Nitrogen Compound Metabolism
Evidence in the reference record: experimental

Summary (from the reference record of this pathway):
General background: The catabolic activities involved in the degradation of cyanate in plants correspond to the outlined pathway in microorganisms [PMID 12232176]. The first enzyme, catalyzing the hydratation of cyanate to form the intermediate carbamate and final products ammonia and carbon dioxide (former EC 4.3.99.1 has been changed to the present EC 4.2.1.104) has not yet been identified in Arabidopsis. The second step catalyzed by carbonic anhydrase (syn. carbonate dehydratase - EC 4.2.1.1) comprises the reversible hydration of CO2 to bicarbonate, a reaction underlying many diverse physiological processes [PMID 8673298]. About the pathway: Carbonic anhydrases (CA's) in plants are divided into three groups, α-CA, β-CA and γ-CA. Carbon anhydrases are zinc metalloenzymes representing one of the most abundant soluble proteins in leaves of higher plants. Although identified in the three domains of life: archaea, bacteria and plants, underlining their vital metabolic importance, none of the carbonic anhydrases have been characterized in plants on a biochemical basis. However, their various functions exceeding the mere detoxification of cyanate has been the late focus in research elucidating the catalytic function [PMID 12147257] and role of CA's in plant metabolism. To date eight α-CAs, six β-CAs [PMID 17407539] and three γ-CAs (plus two γ-CA like proteins) [PMID 15604675] [PMID 16407270] have been identified in Arabidopsis thaliana. The familie of β-CA, restricted to plants and other eucaryotes [PMID 8673298] has been found to be involved in maintaining the supply of CO2 for Rubisco in the chloroplast [PMID 1463847] [PMID 8029363] or as a cytosolic enzyme catalyzing bicarbonate synthesis to feed the PEP carboxylase [PMID 7520589]. Β-carbonic anhydrases are targeted toward chloroplast (βCA1, βCA5), cytosol (β-CA2, β-CA3), plasma membrane (β-CA4) and mitochondria (β-CA6). This targeting and specific induced expression of those genes indicates that β-CA's play particular roles in the various compartments, tissues and organs of plants [PMID 17407539]. The γ-CA's, including the γ-CA like proteins have been demonstrated to be part of the complex of mitochondrial complex I [PMID 15821992] forming one out of three subcomplexes, i.e. the spherical extra matrix domain [PMID 16407270].
